Phosphatidylglycerol biosynthesis in Azotobacter chroococcum NCIMB 8003

Class: Phospholipid metabolism. Proteins placed by automatic annotation (unreviewed entries).

Sub-pathway: phosphatidylglycerol from CDP-diacylglycerol
Step 2 of 2: phosphatidylglycerophosphatase (EC 3.1.3.27). Genes: pgpA (Achr_34480, A0A0C4WJQ8)
  a 1,2-diacyl-sn-glycero-3-phospho-(1'-sn-glycero-3'-phosphate) + H2O = a 1,2-diacyl-sn-glycero-3-phospho-(1'-sn-glycerol) + phosphate [RHEA:33751]
